Glycerol degradation via glycerol kinase pathway in Prauserella muralis

Class: Polyol metabolism. Proteins placed by automatic annotation (unreviewed entries).

Sub-pathway: sn-glycerol 3-phosphate from glycerol
Step 1 of 1: glycerol kinase (EC 2.7.1.30). Genes: glpK (BAY60_08700, A0A2V4BE63)
  glycerol + ATP = sn-glycerol 3-phosphate + ADP + H(+) [RHEA:21644]
